# Coenzyme metabolism > iron-sulfur cluster assembly machineries > mitochondrial ISC system > transfer phase > HSCA chaperone component

Organism: Galdieria sulphuraria
Source: MapMan bin assignment (Mercator4 X4, Ensembl Plants 39)

Genes assigned to this bin (1):
- Gasu_51530 (molecular chaperone DnaK)

Identifier: 7.11.2.2.5
Parent bin: Coenzyme metabolism > iron-sulfur cluster assembly machineries > mitochondrial ISC system > transfer phase
